Target: Masp1
Organism: Mus musculus (translated from human by orthology)
Evidence: text mining, prediction, high-throughput screens or automatic expansion of pathway diagrams; not curated as such by hand
Identifier: P98064
Protein name: Mannan-binding lectin serine protease 1

Text-mined or predicted regulation:
1. Transcription factors without a cited paper, each regulates transcription of Masp1: Bach1, Mafg [ReMap, DoRothEA confidence D]; Cebpa, Ctcf, Egr1, Foxa1, Gata2, Stat1 [PAZAR, DoRothEA confidence D]; Hnf4a [JASPAR, PAZAR, DoRothEA confidence C]; Mitf [ARACNe-GTEx, PAZAR, DoRothEA confidence D]